Hydrogen sulfide biosynthesis in Hyphopichia burtonii NRRL Y-1933

Class: Sulfur metabolism. Proteins placed by automatic annotation (unreviewed entries).

Sub-pathway: sulfite from sulfate
Step 1 of 3: sulfate adenylyltransferase (EC 2.7.7.4). Genes: MET3 (HYPBUDRAFT_122453, A0A1E4RKB5)
  sulfate + ATP + H(+) = adenosine 5'-phosphosulfate + diphosphate [RHEA:18133]
Step 2 of 3: adenylyl-sulfate kinase (EC 2.7.1.25). Genes: HYPBUDRAFT_108756 (A0A1E4RJH2)
  adenosine 5'-phosphosulfate + ATP = 3'-phosphoadenylyl sulfate + ADP + H(+) [RHEA:24152]
